Organism: Aspergillus chevalieri. Proteins placed by automatic annotation (unreviewed entries).

Sub-pathway: (R)-pantoate from 3-methyl-2-oxobutanoate
Step 1 of 2: 3-methyl-2-oxobutanoate hydroxymethyltransferase (EC 2.1.2.11). Genes: ACHE_80712A (A0A7R7VXX6)
  (6R)-5,10-methylene-5,6,7,8-tetrahydrofolate + 3-methyl-2-oxobutanoate + H2O = 2-dehydropantoate + (6S)-5,6,7,8-tetrahydrofolate [RHEA:11824]

Sub-pathway: (R)-pantothenate from (R)-pantoate and beta-alanine
Step 1 of 1: pantoate--beta-alanine ligase (AMP-forming) (EC 6.3.2.1). Genes: PAN6 (ACHE_41095S, A0A7R7VPN4)
  (R)-pantoate + beta-alanine + ATP = (R)-pantothenate + AMP + diphosphate + H(+) [RHEA:10912]

Pathway: (R)-pantothenate biosynthesis (cofactor biosynthesis) in Aspergillus chevalieri.
